Organism: Neodrepanis coruscans. Proteins placed by automatic annotation (unreviewed entries).

Sub-pathway: (R)-mevalonate from acetyl-CoA
Step 2 of 3: hydroxymethylglutaryl-CoA synthase (EC 2.3.3.10). Genes: Hmgcs1 (NEOCOR_R05357, A0A7L2RJY5), Hmgcs2 (NEOCOR_R07042, A0A7L2S2K7)
  acetoacetyl-CoA + acetyl-CoA + H2O = (3S)-3-hydroxy-3-methylglutaryl-CoA + CoA + H(+) [RHEA:10188]

Pathway: (R)-mevalonate biosynthesis (metabolic intermediate biosynthesis) in Neodrepanis coruscans.
